Organism: Cryptobacterium curtum DSM 15641, genome GCF_000023845.1 (Actinomycetota); 4 of 11 orthologous groups of one pathway present.

- SsnA, Cytosine deaminase (COG0402; EC 3.5.4.1): CCUR_RS05855 (WP_015778727.1, 449 aa)
  cytosine + H2O + H(+) = uracil + NH4(+)
- Upp, Uracil phosphoribosyltransferase (COG0035; EC 2.4.2.9): CCUR_RS06030 (WP_015778761.1, 213 aa)
  UMP + diphosphate = 5-phospho-alpha-D-ribose 1-diphosphate + uracil
- PyrR, Uracil phosphoribosyltransferase (COG2065; EC 2.4.2.9): CCUR_RS03900 (WP_012803179.1, 196 aa)
  UMP + diphosphate = 5-phospho-alpha-D-ribose 1-diphosphate + uracil
- URH1, Pyrimidine-specific ribonucleoside hydrolase (COG1957; EC 3.2.2.8): CCUR_RS02195 (WP_012802853.1, 313 aa)
  a pyrimidine ribonucleoside + H2O = a pyrimidine nucleobase + D-ribose
Not found in this genome: Cdd (COG0295), Udk (COG0572), DeoA (COG0213), NrdB (COG0208), NrdA (COG0209), Tdk (COG1435), Udp (COG2820)

Pathway or system: Pyrimidine salvage.
